L-methionine biosynthesis via de novo pathway in Oscillochloris trichoides DG-6

Class: Amino-acid biosynthesis. Proteins placed by automatic annotation (unreviewed entries).

Sub-pathway: L-homoserine from L-aspartate
Step 1 of 3: aspartate kinase (EC 2.7.2.4). Genes: OSCT_0743 (E1IBP2)
  L-aspartate + ATP = 4-phospho-L-aspartate + ADP [RHEA:23776]
Step 3 of 3: homoserine dehydrogenase (EC 1.1.1.3). Genes: OSCT_1537 (E1IDY6)
  L-homoserine + NAD(+) = L-aspartate 4-semialdehyde + NADH + H(+) [RHEA:15757]
  L-homoserine + NADP(+) = L-aspartate 4-semialdehyde + NADPH + H(+) [RHEA:15761]

Sub-pathway: L-methionine from L-homocysteine (MetH route)
Step 1 of 1: methionine synthase (EC 2.1.1.13). Genes: OSCT_2365 (E1IGB4)
  (6S)-5-methyl-5,6,7,8-tetrahydrofolate + L-homocysteine = (6S)-5,6,7,8-tetrahydrofolate + L-methionine [RHEA:11172]

Sub-pathway: O-acetyl-L-homoserine from L-homoserine
Step 1 of 1: homoserine O-acetyltransferase (EC 2.3.1.31). Genes: metXA (OSCT_1841, E1IEU0)
  L-homoserine + acetyl-CoA = O-acetyl-L-homoserine + CoA [RHEA:13701]
